Hexose metabolism in Pseudomonas abietaniphila

Class: Carbohydrate metabolism. Proteins placed by automatic annotation (unreviewed entries).

Member: aldose 1-epimerase (EC 5.1.3.3). Genes: SAMN05216605_101361 (A0A1G7S5Y6)
  alpha-D-glucose = beta-D-glucose [RHEA:10264]
